EMBL GEMs Parageobacillus thermoglucosidasius DSM 2542: Tyrosine, Tryptophan, and Phenylalanine Metabolism
Organism: Parageobacillus thermoglucosidasius DSM 2542
18 reactions and 22 genes.
The model file names no subsystems; reactions are grouped by the subsystem or pathway that their identifiers have in BiGG, VMH, KEGG or MetaCyc, so a group may be only a fragment of its pathway.

1. 3-deoxy-D-arabino-heptulosonate 7-phosphate synthetase (DDPA), EC 2.5.1.54
   D-Erythrose 4-phosphate + H2O + Phosphoenolpyruvate -> 2-Dehydro-3-deoxy-D-arabino-heptonate 7-phosphate + Phosphate  (cytosol)
   Genes: BCV53_RS18430 [WP_003248589_1]

2. 3-dehydroquinate synthase (DHQS), EC 4.2.3.4
   2-Dehydro-3-deoxy-D-arabino-heptonate 7-phosphate -> 3-Dehydroquinate + Phosphate  (cytosol)
   Genes: aroB [WP_013876725_1]

3. 3-dehydroquinate dehydratase, irreversible (DHQTi), EC 4.2.1.10
   3-Dehydroquinate -> 3-Dehydroshikimate + H2O  (cytosol)
   Genes: aroQ [WP_003249227_1]

4. Shikimate dehydrogenase (SHK3Dr), EC 1.1.1.282
   3-Dehydroshikimate + H+ + NADPH <-> NADP+ + Shikimate  (cytosol)
   Genes: aroE [WP_003249012_1]

5. Shikimate kinase (SHKK), EC 2.7.1.71
   ATP + Shikimate -> ADP + H+ + Shikimate 5-phosphate  (cytosol)
   Genes: BCV53_RS15110 [WP_013400560_1]

6. 3-phosphoshikimate 1-carboxyvinyltransferase (PSCVT), EC 2.5.1.19
   Phosphoenolpyruvate + Shikimate 5-phosphate <-> 5-O-(1-Carboxyvinyl)-3-phosphoshikimate + Phosphate  (cytosol)
   Genes: aroA [WP_013876729_1]

7. Chorismate synthase (CHORS), EC 4.2.3.5
   5-O-(1-Carboxyvinyl)-3-phosphoshikimate -> Chorismate + Phosphate  (cytosol)
   Genes: aroC [WP_013876724_1]

8. Anthranilate synthase (ANS), EC 4.1.3.27
   Chorismate + L-Glutamine -> Anthranilate + L-Glutamate + H+ + Pyruvate  (cytosol)
   Genes: pabA [WP_013399819_1] and trpE [WP_042384049_1]

9. Anthranilate phosphoribosyltransferase (ANPRT), EC 2.4.2.18
   Anthranilate + 5-Phospho-alpha-D-ribose 1-diphosphate -> Diphosphate + N-(5-Phospho-D-ribosyl)anthranilate  (cytosol)
   Genes: trpD [WP_003249589_1]

10. Phosphoribosylanthranilate isomerase (irreversible) (PRAIi), EC 5.3.1.24
   N-(5-Phospho-D-ribosyl)anthranilate -> 1-(2-Carboxyphenylamino)-1-deoxy-D-ribulose 5-phosphate  (cytosol)
   Genes: BCV53_RS15595 [WP_042384048_1]

11. Indole-3-glycerol-phosphate synthase (IGPS), EC 4.1.1.48
   1-(2-Carboxyphenylamino)-1-deoxy-D-ribulose 5-phosphate + H+ -> C'-(3-Indolyl)-glycerol 3-phosphate + CO2 + H2O  (cytosol)
   Genes: trpC [WP_013400516_1]

12. Tryptophan synthase (indoleglycerol phosphate) (TRPS1), EC 4.2.1.20
   C'-(3-Indolyl)-glycerol 3-phosphate + L-Serine -> Glyceraldehyde 3-phosphate + H2O + L-Tryptophan  (cytosol)
   Genes: trpB [WP_042384046_1] and trpA [WP_080695322_1]

13. Phenylalanine transaminase (PHETA1), EC 2.6.1.9
   2-Oxoglutarate + L-Phenylalanine <-> L-Glutamate + Phenylpyruvate  (cytosol)
   Genes: hisC [WP_013400518_1] or BCV53_RS14370 [WP_042383784_1] or WP_042384558.1 or WP_097948923.1

14. Tyrosine transaminase (TYRTA), EC 2.6.1.1, 2.6.1.5, 2.6.1.57
   2-Oxoglutarate + L-Tyrosine <-> 3-(4-Hydroxyphenyl)pyruvate + L-Glutamate  (cytosol)
   Genes: hisC [WP_013400518_1] or BCV53_RS14370 [WP_042383784_1] or WP_042384558.1

15. Indolepyruvate ferredoxin oxidoreductase (hydroxyphenylpyvurate) (IOR3b)
   3-(4-Hydroxyphenyl)pyruvate + CoA + Ferredoxin (oxidized form 4:2) <-> CO2 + H+ + 4 Hydroxyphenylacetyl CoA C29H42N7O18P3S + Ferredoxin (reduced form 4:2)  (cytosol)

16. Chorismate mutase (CHORM), EC 5.4.99.5
   Chorismate -> Prephenate  (cytosol)
   Genes: BCV53_RS18430 [WP_003248589_1] or BCV53_RS17515 [WP_003248901_1] or aroH [WP_042384172_1]

17. Prephenate dehydrogenase (PPND), EC 1.3.1.12
   NAD+ + Prephenate -> 3-(4-Hydroxyphenyl)pyruvate + CO2 + NADH  (cytosol)
   Genes: BCV53_RS15575 [WP_003249602_1]

18. Prephenate dehydratase (PPNDH), EC 4.2.1.91
   H+ + Prephenate -> CO2 + H2O + Phenylpyruvate  (cytosol)
   Genes: pheA [WP_003248903_1]